Organism: Glycine max
Source: MapMan bin assignment (MapMan store resource 533)

Genes assigned to this bin (4):
LOC102659805 LOC100787131 LOC100809596 LOC100799329

MapMan bin: Chromatin organisation > post-translational histone modification > histone acetylation > NuA4 histone acetyltransferase complex > helicase component RVB
Identifier: 12.3.2.1.4
Parent bin: Chromatin organisation > post-translational histone modification > histone acetylation > NuA4 histone acetyltransferase complex
